# Taurine and hypotaurine metabolism - Sphingomonas piscis
KEGG pathway spii00430
Organism: Sphingomonas piscis (Prokaryotes > Bacteria > Alphaproteobacteria > Sphingomonas)
Genes are placed on KEGG's reference pathway by orthology. The organism may not use every step.
Class: Metabolism > Metabolism of other amino acids

## Reactions
* Taurine => 5-L-Glutamyl-taurine. (5-L-Glutamyl)-peptide + Taurine <=> Peptide + 5-L-Glutamyl-taurine (R01687, EC 2.3.2.2). Catalysed by gamma-glutamyltranspeptidase / glutathione hydrolase: ggt (G7077_06125).
* L-Alanine <=> Pyruvate. L-Alanine + NAD+ + H2O <=> Pyruvate + Ammonia + NADH + H+ (R00396, EC 1.4.1.1). Catalysed by alanine dehydrogenase: ald (G7077_13820).
